Pathway: Monobactam biosynthesis - Sulfuricaulis limicola
KEGG pathway slim00261
Organism: Sulfuricaulis limicola (Prokaryotes > Bacteria > other Gammaproteobacteria > Sulfuricaulis)
Derived from the reference map by orthology, which does not show that the pathway is active here.
Class: Metabolism > Biosynthesis of other secondary metabolites

Monobactams are beta-lactam antibiotics containing a monocyclic beta-lactam nucleus, which is structurally different from penicillin and cephalosporin core structures with another fused ring. This diagram shows biosynthesis of nocardicin A, a naturally occurring monobactam, via the pentapeptide formed by condensation of L-4-hydroxyphenylglycine (L-pHPG), L-arginine and L-serine. Other naturally occurring monobactams are also shown but the biosynthetic pathway is not yet fully characterized. Sulfazecin and other 3-aminomonobactamic acid derivatives are derived from serine or threonine, and tabtoxinine-beta-lactam is a phytotoxin. Aztreonam, a synthetic monobactam originally isolated as SQ 26,180 from Chromobacterium violaceum, is the first clinically used monobactam.

## Reactions
* L-Aspartate => 4-Phospho-L-aspartate. ATP + L-Aspartate <=> ADP + 4-Phospho-L-aspartate (R00480, EC 2.7.2.4). Catalysed by aspartate kinase: SCL_1736.
* Sulfate => Adenylyl sulfate. ATP + Sulfate <=> Diphosphate + Adenylyl sulfate (R00529, EC 2.7.7.4). Catalysed by sulfate adenylyltransferase: SCL_0795, SCL_1614, SCL_2472.
* Pyruvate + L-Aspartate 4-semialdehyde => (2S,4S)-4-Hydroxy-2,3,4,5-tetrahydrodipicolinate. L-Aspartate 4-semialdehyde + Pyruvate <=> (2S,4S)-4-Hydroxy-2,3,4,5-tetrahydrodipicolinate + H2O (R10147, EC 4.3.3.7). Catalysed by 4-hydroxy-tetrahydrodipicolinate synthase: SCL_0767.
* (2S,4S)-4-Hydroxy-2,3,4,5-tetrahydrodipicolinate => 2,3,4,5-Tetrahydrodipicolinate. 2,3,4,5-Tetrahydrodipicolinate + NAD+ + H2O <=> (2S,4S)-4-Hydroxy-2,3,4,5-tetrahydrodipicolinate + NADH + H+ (R04198, EC 1.17.1.8). Catalysed by 4-hydroxy-tetrahydrodipicolinate reductase: SCL_2085.
* (2S,4S)-4-Hydroxy-2,3,4,5-tetrahydrodipicolinate => 2,3,4,5-Tetrahydrodipicolinate. 2,3,4,5-Tetrahydrodipicolinate + NADP+ + H2O <=> (2S,4S)-4-Hydroxy-2,3,4,5-tetrahydrodipicolinate + NADPH + H+ (R04199, EC 1.17.1.8). Catalysed by 4-hydroxy-tetrahydrodipicolinate reductase: SCL_2085.

## Other genes on the map
* SCL_1888: aspartate-semialdehyde dehydrogenase [K00133; EC 1.2.1.11]
